Protein lipoylation via endogenous pathway in Sedimenticola selenatireducens

Class: Protein modification. Proteins placed by automatic annotation (unreviewed entries).

Sub-pathway: protein N(6)-(lipoyl)lysine from octanoyl-[acyl-carrier-protein]
Step 1 of 2: lipoyl(octanoyl) transferase (EC 2.3.1.181). Genes: lipB (FHP88_03935, A0A557SGP2)
  octanoyl-[ACP] + L-lysyl-[protein] = N(6)-octanoyl-L-lysyl-[protein] + holo-[ACP] + H(+) [RHEA:17665]
Step 2 of 2: lipoyl synthase (EC 2.8.1.8). Genes: lipA (FHP88_03940, A0A557SGP7), lipA (FHP88_03105, A0A558DW29)
  [[Fe-S] cluster scaffold protein carrying a second [4Fe-4S](2+) cluster] + N(6)-octanoyl-L-lysyl-[protein] + 2 oxidized [2Fe-2S]-[ferredoxin] + 2 S-adenosyl-L-methionine + 4 H(+) = [[Fe-S] cluster scaffold protein] + N(6)-[(R)-dihydrolipoyl]-L-lysyl-[protein] + 4 Fe(3+) + 2 hydrogen sulfide + 2 5'-deoxyadenosine + 2 L-methionine + 2 reduced [2Fe-2S]-[ferredoxin] [RHEA:16585]
